# Amino acid metabolism > degradation > cysteine > sulfur dioxygenase

Organism: Lupinus albus
Source: MapMan bin assignment (PLAZA 5.0)

Genes assigned to this bin (2):
- Lalb_Chr01g0016151
- Lalb_Chr25g0285521

Identifier: 4.2.6.2
Parent bin: Amino acid metabolism > degradation > cysteine
